ROS detoxification in Cupriavidus metallidurans CH34
Subsystem of AGORA2 Cupriavidus metallidurans CH34, a genome-scale metabolic model of Cupriavidus metallidurans CH34, version 2.01. It holds 3 reactions and 8 genes.

1. Superoxide Dismutase, EC 1.15.1.1
   2 proton + 2 superoxide => Hydrogen peroxide + O2  (cytosol)
   Genes: (RMET_RS02725 or RMET_RS31110) or RMET_RS31110 or RMET_RS13835

2. hydrogen peroxide reductase (thioredoxin), EC 1.11.1.7
   Hydrogen peroxide + Reduced thioredoxin => 2 Water + Oxidized thioredoxin  (cytosol)
   Genes: RMET_RS12010 or RMET_RS10685 or RMET_RS25260

3. Hydrogen-Peroxide:Hydrogen-Peroxide Oxidoreductase Ec:1.11.1.6
   2 Hydrogen peroxide => 2 Water + O2  (cytosol)
   Genes: RMET_RS27470 or RMET_RS28605

Genes: RMET_RS02725, RMET_RS31110, RMET_RS13835, RMET_RS12010, RMET_RS10685, RMET_RS25260, RMET_RS27470, RMET_RS28605